A KEGG organism pathway
Organism: Glutamicibacter arilaitensis (Prokaryotes > Bacteria > Actinomycetota > Glutamicibacter)
The steps and any description are KEGG's general ones. This genome's genes are matched to them by orthology.

## Reactions
Phenol => Catechol. Phenol + Oxygen + NADPH + H+ <=> Catechol + NADP+ + H2O (R00815, EC 1.14.13.7). Catalysed by phenol 2-monooxygenase (NADPH): AARI_11920, 1.14.13.- (AARI_30840).
Benzamide => Benzoate. Benzamide + H2O <=> Benzoate + Ammonia (R05590, EC 3.5.1.4). Catalysed by amidase: AARI_00670.

The pathway described above: Aminobenzoate degradation - Glutamicibacter arilaitensis
KEGG pathway aai00627
Class: Metabolism > Xenobiotics biodegradation and metabolism
